GDP-L-fucose biosynthesis via de novo pathway in Qipengyuania atrilutea

Class: Nucleotide-sugar biosynthesis. Proteins placed by automatic annotation (unreviewed entries).

Sub-pathway: GDP-L-fucose from GDP-alpha-D-mannose
Step 2 of 2: GDP-L-fucose synthase (EC 1.1.1.271). Genes: fcl (HUV48_08275, A0A850H740)
  GDP-beta-L-fucose + NADP(+) = GDP-4-dehydro-alpha-D-rhamnose + NADPH + H(+) [RHEA:18885]
